CTP biosynthesis via de novo pathway in Calyptomena viridis

Class: Pyrimidine metabolism. Proteins placed by automatic annotation (unreviewed entries).

Sub-pathway: CTP from UDP
Step 2 of 2: CTP synthase (glutamine hydrolyzing) (EC 6.3.4.2). Genes: Ctps2 (CALVIR_R05096, A0A851CJG9), Ctps1 (CALVIR_R07974, A0A851CVT1)
  UTP + L-glutamine + ATP + H2O = CTP + L-glutamate + ADP + phosphate + 2 H(+) [RHEA:26426]
